A KEGG organism pathway
Organism: Kwoniella botswanensis (Eukaryotes > Fungi > Basidiomycetes > Tremellomycetes)
Derived from the reference map by orthology, which does not show that the pathway is active here.
Only part of this genome's gene assignments is listed here.

Genes:
  L199_005809 (90016793): ubiquitin-large subunit ribosomal protein L40e [K02927]
  L199_003979 (90014963): ubiquitin-small subunit ribosomal protein S27Ae [K02977]
  L199_001515 (90012502): S-phase kinase-associated protein 1 [K03094]
  L199_006049 (90017033): ubiquitin-activating enzyme E1 [K03178; EC 6.2.1.45]
  L199_003591 (90014575): cullin 1 [K03347]
  L199_006288 (90017272): anaphase-promoting complex subunit 1 [K03348]
  L199_006456 (90017440): anaphase-promoting complex subunit 6 [K03353]
  L199_002093 (90013080): anaphase-promoting complex subunit 10 [K03357]
  L199_002557 (90013544): anaphase-promoting complex subunit 11 [K03358]
  L199_002758 (90013744): F-box and leucine-rich repeat protein GRR1 [K03360]
  L199_001457 (90012444): F-box and WD-40 domain protein CDC4 [K03361]
  L199_002635 (90013621): F-box and WD-40 domain protein CDC4 [K03361]
  L199_003538 (90014522): F-box and WD-40 domain protein 1/11 [K03362]
  L199_008303 (90019287): E3 ubiquitin-protein ligase RBX1 [K03868; EC 2.3.2.32]
  L199_004909 (90015893): cullin 3 [K03869]
  L199_005962 (90016946): elongin-C [K03872]
  L199_006216 (90017200): ubiquitin-conjugating enzyme E2 G2 [K04555; EC 2.3.2.23]
  L199_003278 (90014263): ubiquitin-conjugating enzyme (huntingtin interacting protein 2) [K04649; EC 2.3.2.23]
  L199_000056 (90011043): E3 SUMO-protein ligase PIAS1 [K04706; EC 2.3.2.-]
  L199_002151 (90013138): ubiquitin-conjugating enzyme E2 D [K06689; EC 2.3.2.23]
  L199_002681 (90013667): ubiquitin B/C [K08770]
  L199_001987 (90012974): F-box and WD-40 domain protein MET30 [K10259]
  L199_006943 (90017927): ubiquitin-conjugating enzyme E2 G1 [K10575; EC 2.3.2.23]
  L199_005162 (90016146): ubiquitin-conjugating enzyme E2 I [K10577]
  L199_007513 (90018497): ubiquitin-conjugating enzyme E2 M [K10579; EC 2.3.2.34]
  L199_006335 (90017319): ubiquitin-conjugating enzyme E2 N [K10580; EC 2.3.2.23]
  L199_000585 (90011572): E3 ubiquitin-protein ligase NEDD4 [K10591; EC 2.3.2.26]
  L199_000296 (90011283): pre-mRNA-processing factor 19 [K10599; EC 2.3.2.27]
  L199_001007 (90011994): E3 ubiquitin-protein ligase synoviolin [K10601; EC 2.3.2.27]
  L199_001718 (90012705): NEDD8-activating enzyme E1 [K10686; EC 6.2.1.64]

Name of this pathway: Ubiquitin mediated proteolysis - Kwoniella botswanensis
KEGG pathway kbo04120
Class: Genetic Information Processing > Folding, sorting and degradation

Protein ubiquitination plays an important role in eukaryotic cellular processes. It mainly functions as a signal for 26S proteasome dependent protein degradation. The addition of ubiquitin to proteins being degraded is performed by a reaction cascade consisting of three enzymes, named E1 (ubiquitin activating enzyme), E2 (ubiquitin conjugating enzyme), and E3 (ubiquitin ligase). Each E3 has specificity to its substrate, or proteins to be targeted by ubiquitination. Many E3s are discovered in eukaryotes and they are classified into four types: HECT type, U-box type, single RING-finger type, and multi-subunit RING-finger type. Multi-subunit RING-finger E3s are exemplified by cullin-Rbx E3s and APC/C. They consist of a RING-finger-containing subunit (RBX1 or RBX2) that functions to bind E2s, a scaffold-like cullin molecule, adaptor proteins, and a target recognizing subunit that binds substrates.
